MapMan bin: Vesicle trafficking > post-Golgi trafficking > vesicle tethering > TRAPP-II complex-specific components > component TRAPPC2L
Species: Citrus clementina
Database: MapMan bin assignment (PLAZA 5.0)
Identifier: 22.3.4.6.3
Parent bin: Vesicle trafficking > post-Golgi trafficking > vesicle tethering > TRAPP-II complex-specific components

Genes assigned to this bin (1):
- LOC18035180 (trafficking protein particle complex subunit 2-like protein)
